Organism: Orientia tsutsugamushi Ikeda, genome GCF_000010205.1 (Alphaproteobacteria); 4 of 7 orthologous groups of one pathway present.

- Dcd, dCTP deaminase (COG0717; EC 3.5.4.13): OTT_RS07705 (WP_012462053.1, 188 aa)
- Dut, dUTP pyrophosphatase (dUTPase) (COG0756; EC 3.6.1.23): OTT_RS04695 (WP_012461549.1, 148 aa)
- ThyX, Thymidylate synthase, FAD-dependent (COG1351; EC 2.1.1.148): OTT_RS05225 (WP_012461636.1, 300 aa)
- Tmk, Thymidylate kinase (COG0125; EC 2.7.4.9): OTT_RS02450 (WP_012461164.1, 217 aa)
Not found in this genome: NrdD (COG1328), Dut2 (COG4508), ThyA (COG0207)

Pathway or system: Thymidylate biosynthesis.
